Organism: Rattus norvegicus (translated from human by orthology)
Evidence: text mining, prediction, high-throughput screens or automatic expansion of pathway diagrams; not curated as such by hand

Text-mined or predicted regulation:
1. Transcription factors without a cited paper, each regulates transcription of [this gene product]: A0A8I5ZMQ8, A6IHU9, E2f4, Egr1, Tfap2c [PAZAR, DoRothEA confidence D]; Mbd1, Mbd2 [ReMap, DoRothEA confidence D]

Target: Fzd9
Identifier: Q8K4C8
Protein name: Frizzled-9